Glycerophospholipid metabolism in Promicromonospora sukumoe

Class: Membrane lipid metabolism. Proteins placed by automatic annotation (unreviewed entries).

Member: glycerol-3-phosphate dehydrogenase [NAD(P)(+)] (EC 1.1.1.94); glycerol-3-phosphate dehydrogenase (NAD(+)) (EC 1.1.1.8). Genes: gpsA (FHX71_003685, A0A7W3JBH2)
  sn-glycerol 3-phosphate + NAD(+) = dihydroxyacetone phosphate + NADH + H(+) [RHEA:11092]
  sn-glycerol 3-phosphate + NADP(+) = dihydroxyacetone phosphate + NADPH + H(+) [RHEA:11096]
